Organism: Lynx pardinus. Proteins placed by automatic annotation (unreviewed entries).

Sub-pathway: D-ribose 5-phosphate from beta-D-ribopyranose
Step 2 of 2: ribokinase (EC 2.7.1.15). Genes: RBKS (LYPA_23C004718, A0A485NYV8)
  D-ribose + ATP = D-ribose 5-phosphate + ADP + H(+) [RHEA:13697]

Pathway: D-ribose degradation (carbohydrate metabolism) in Lynx pardinus.
